Tetrahydrofolate biosynthesis in Rhodovulum strictum

Class: Cofactor biosynthesis. Proteins placed by automatic annotation (unreviewed entries).

Sub-pathway: 7,8-dihydrofolate from 2-amino-4-hydroxy-6-hydroxymethyl-7,8-dihydropteridine diphosphate and 4-aminobenzoate
Step 1 of 2: dihydropteroate synthase (EC 2.5.1.15). Genes: folP (GH815_07450, A0A844B374)
  (7,8-dihydropterin-6-yl)methyl diphosphate + 4-aminobenzoate = 7,8-dihydropteroate + diphosphate [RHEA:19949]
Step 2 of 2: tetrahydrofolate synthase (EC 6.3.2.17); dihydrofolate synthase (EC 6.3.2.12). Genes: GH815_08265 (A0A844B3M8)
  (6S)-5,6,7,8-tetrahydrofolyl-(gamma-L-Glu)(n) + L-glutamate + ATP = (6S)-5,6,7,8-tetrahydrofolyl-(gamma-L-Glu)(n+1) + ADP + phosphate + H(+) [RHEA:10580]
  7,8-dihydropteroate + L-glutamate + ATP = 7,8-dihydrofolate + ADP + phosphate + H(+) [RHEA:23584]
  10-formyltetrahydrofolyl-(gamma-L-Glu)(n) + L-glutamate + ATP = 10-formyltetrahydrofolyl-(gamma-L-Glu)(n+1) + ADP + phosphate + H(+) [RHEA:51904]
  (6R)-5,10-methylenetetrahydrofolyl-(gamma-L-Glu)(n) + L-glutamate + ATP = (6R)-5,10-methylenetetrahydrofolyl-(gamma-L-Glu)(n+1) + ADP + phosphate + H(+) [RHEA:51912]

Not placed at a step:
Other members. Genes: folK (GH815_11870, A0A844BL05)
